XMP biosynthesis via de novo pathway in Hanseniaspora valbyensis NRRL Y-1626

Class: Purine metabolism. Proteins placed by automatic annotation (unreviewed entries).

Sub-pathway: XMP from IMP
Step 1 of 1: IMP dehydrogenase (EC 1.1.1.205). Genes: HANVADRAFT_51310 (A0A1B7TJE4)
  IMP + NAD(+) + H2O = XMP + NADH + H(+) [RHEA:11708]
